Sphingolipid metabolism in Enhydra lutris kenyoni

Class: Lipid metabolism. Proteins placed by automatic annotation (unreviewed entries).

Member: ceramide glucosyltransferase (EC 2.4.1.80). Genes: LOC111145657 (A0A2Y9JF91)
  an N-acylsphing-4-enine + UDP-alpha-D-glucose = a beta-D-glucosyl-(1<->1')-N-acylsphing-4-enine + UDP + H(+) [RHEA:12088]
  UDP-alpha-D-xylose + an N-acylsphing-4-enine = a beta-D-xylosyl-(1<->1')-N-acylsphing-4-enine + UDP + H(+) [RHEA:70243]
  N-(9Z-octadecenoyl)-sphing-4-enine + UDP-alpha-D-xylose = beta-D-xylosyl-(1<->1')-N-(9Z-octadecenoyl)-sphing-4-enine + UDP + H(+) [RHEA:70247]
Member: sphingomyelin phosphodiesterase (EC 3.1.4.12). Genes: LOC111146758 (A0A2Y9JJY3)
  a sphingomyelin + H2O = phosphocholine + an N-acylsphing-4-enine + H(+) [RHEA:19253]
  an N-(acyl)-sphingosylphosphocholine + H2O = an N-acyl-sphingoid base + phosphocholine + H(+) [RHEA:45300]
  1-O-octadecyl-sn-glycero-3-phosphocholine + H2O = 1-O-octadecyl-sn-glycerol + phosphocholine + H(+) [RHEA:39923]
  a sphingosylphosphocholine + H2O = a sphingoid base + phosphocholine + H(+) [RHEA:45296]
  1-hexadecanoyl-sn-glycero-3-phosphocholine + H2O = 1-hexadecanoyl-sn-glycerol + phosphocholine + H(+) [RHEA:41119]
  N-(hexadecanoyl)-sphing-4-enine-1-phosphocholine + H2O = N-hexadecanoylsphing-4-enine + phosphocholine + H(+) [RHEA:45644]
Member: sphingomyelin phosphodiesterase (EC 3.1.4.12). Genes: LOC111153026 (A0A2Y9K2W5)
  a sphingomyelin + H2O = phosphocholine + an N-acylsphing-4-enine + H(+) [RHEA:19253]
  an N-(acyl)-sphingosylphosphocholine + H2O = an N-acyl-sphingoid base + phosphocholine + H(+) [RHEA:45300]
  1-O-octadecyl-sn-glycero-3-phosphocholine + H2O = 1-O-octadecyl-sn-glycerol + phosphocholine + H(+) [RHEA:39923]
  a sphingosylphosphocholine + H2O = a sphingoid base + phosphocholine + H(+) [RHEA:45296]
  1-hexadecanoyl-sn-glycero-3-phosphocholine + H2O = 1-hexadecanoyl-sn-glycerol + phosphocholine + H(+) [RHEA:41119]
  N-(hexadecanoyl)-sphing-4-enine-1-phosphocholine + H2O = N-hexadecanoylsphing-4-enine + phosphocholine + H(+) [RHEA:45644]
  N-(15Z-tetracosenoyl)sphing-4-enine-1-phosphocholine + H2O = N-(15Z-tetracosenoyl)-sphing-4-enine + phosphocholine + H(+) [RHEA:45320]
  N-(tetracosanoyl)-sphing-4-enine-1-phosphocholine + H2O = N-tetracosanoyl-sphing-4-enine + phosphocholine + H(+) [RHEA:45324]
Member: ceramidase (EC 3.5.1.23). Genes: LOC111140081 (A0A2Y9IHR7), LOC111156598 (A0A2Y9KVY1), LOC111159349 (A0A2Y9L1K1), LOC111161901 (A0A2Y9L8N8)
  an N-acylsphing-4-enine + H2O = sphing-4-enine + a fatty acid [RHEA:20856]
  N-(9Z-octadecenoyl)-sphing-4-enine + H2O = sphing-4-enine + (9Z)-octadecenoate [RHEA:41299]
  an N-acylsphinganine + H2O = sphinganine + a fatty acid [RHEA:33551]
Member: sphingosine N-acyltransferase (EC 2.3.1.24). Genes: LOC111161793 (A0A2Y9L674), LOC111162066 (A0A2Y9L6X1)
  sphing-4-enine + a fatty acyl-CoA = an N-acylsphing-4-enine + CoA + H(+) [RHEA:23768]
  sphinganine + octadecanoyl-CoA = N-(octadecanoyl)-sphinganine + CoA + H(+) [RHEA:36547]
  hexacosanoyl-CoA + sphinganine = N-hexacosanoylsphinganine + CoA + H(+) [RHEA:33351]
  eicosanoyl-CoA + sphinganine = N-eicosanoylsphinganine + CoA + H(+) [RHEA:36555]
  tetracosanoyl-CoA + sphinganine = N-tetracosanoylsphinganine + CoA + H(+) [RHEA:33591]
  docosanoyl-CoA + sphinganine = N-docosanoylsphinganine + CoA + H(+) [RHEA:36535]
  sphing-4-enine + octadecanoyl-CoA = N-octadecanoylsphing-4-enine + CoA + H(+) [RHEA:36691]
Member: sphingosine N-acyltransferase (EC 2.3.1.24). Genes: LOC111145572 (A0A2Y9J5Q3), LOC111152682 (A0A2Y9K1D5)
  sphing-4-enine + a fatty acyl-CoA = an N-acylsphing-4-enine + CoA + H(+) [RHEA:23768]
  sphinganine + octadecanoyl-CoA = N-(octadecanoyl)-sphinganine + CoA + H(+) [RHEA:36547]
  hexacosanoyl-CoA + sphinganine = N-hexacosanoylsphinganine + CoA + H(+) [RHEA:33351]
  eicosanoyl-CoA + sphinganine = N-eicosanoylsphinganine + CoA + H(+) [RHEA:36555]
  docosanoyl-CoA + sphinganine = N-docosanoylsphinganine + CoA + H(+) [RHEA:36535]
  tetracosanoyl-CoA + sphinganine = N-tetracosanoylsphinganine + CoA + H(+) [RHEA:33591]
  sphing-4-enine + octadecanoyl-CoA = N-octadecanoylsphing-4-enine + CoA + H(+) [RHEA:36691]
Member: sphingosine N-acyltransferase (EC 2.3.1.24). Genes: LOC111145572 (A0A2Y9J5R2), LOC111157957 (A0A2Y9KVV1)
  sphinganine + octadecanoyl-CoA = N-(octadecanoyl)-sphinganine + CoA + H(+) [RHEA:36547]
  sphing-4-enine + a fatty acyl-CoA = an N-acylsphing-4-enine + CoA + H(+) [RHEA:23768]
  hexacosanoyl-CoA + sphinganine = N-hexacosanoylsphinganine + CoA + H(+) [RHEA:33351]
  eicosanoyl-CoA + sphinganine = N-eicosanoylsphinganine + CoA + H(+) [RHEA:36555]
  tetracosanoyl-CoA + sphinganine = N-tetracosanoylsphinganine + CoA + H(+) [RHEA:33591]
  docosanoyl-CoA + sphinganine = N-docosanoylsphinganine + CoA + H(+) [RHEA:36535]
  sphing-4-enine + octadecanoyl-CoA = N-octadecanoylsphing-4-enine + CoA + H(+) [RHEA:36691]
Member: sphingosine N-acyltransferase (EC 2.3.1.24). Genes: LOC111157957 (A0A2Y9KQM9), LOC111162066 (A0A2Y9L7I0)
  sphinganine + octadecanoyl-CoA = N-(octadecanoyl)-sphinganine + CoA + H(+) [RHEA:36547]
  sphing-4-enine + a fatty acyl-CoA = an N-acylsphing-4-enine + CoA + H(+) [RHEA:23768]
  hexacosanoyl-CoA + sphinganine = N-hexacosanoylsphinganine + CoA + H(+) [RHEA:33351]
  eicosanoyl-CoA + sphinganine = N-eicosanoylsphinganine + CoA + H(+) [RHEA:36555]
  docosanoyl-CoA + sphinganine = N-docosanoylsphinganine + CoA + H(+) [RHEA:36535]
  tetracosanoyl-CoA + sphinganine = N-tetracosanoylsphinganine + CoA + H(+) [RHEA:33591]
  sphing-4-enine + octadecanoyl-CoA = N-octadecanoylsphing-4-enine + CoA + H(+) [RHEA:36691]
Other members. Genes: LOC111152390 (A0A2Y9KAY8), LOC111160603 (A0A2Y9KZK9)
